Fatty acid activation in Clostridium uliginosum DSM 12992
Subsystem of EMBL GEMs Clostridium uliginosum DSM 12992, a genome-scale metabolic model of Clostridium uliginosum DSM 12992. It holds 3 reactions and 1 gene.
The model file names no subsystems; reactions are grouped by the subsystem or pathway that their identifiers have in BiGG, VMH, KEGG or MetaCyc, so a group may be only a fragment of its pathway.

1. Fatty acid  CoA ligase  hexadecanoate, EC 6.2.1.3
   ATP + CoA + Hexadecanoate (n-C16:0) => AMP + Palmitoyl-CoA (n-C16:0CoA) + Diphosphate  (cytosol)
   Genes: WP_090091194.1

2. Fatty acid  CoA ligase  hexadecenoate
   ATP + CoA + Hexadecenoate (n-C16:1) => AMP + Hexadecenoyl-CoA (n-C16:1CoA) + Diphosphate  (cytosol)
   Genes: WP_090091194.1

3. Fatty acid  CoA ligase  octadecenoate
   ATP + CoA + Octadecenoate (n-C18:1) => AMP + Octadecenoyl-CoA (n-C18:1CoA) + Diphosphate  (cytosol)
   Genes: WP_090091194.1